Organism: Fusarium heterosporum. Proteins placed by automatic annotation (unreviewed entries).

Sub-pathway: D-glucuronate from myo-inositol
Step 1 of 1: inositol oxygenase (EC 1.13.99.1). Genes: FHETE_10700 (A0A8H5STX4)
  myo-inositol + O2 = D-glucuronate + H2O + H(+) [RHEA:23696]

Pathway: myo-inositol degradation into D-glucuronate (polyol metabolism) in Fusarium heterosporum.
